Path2Models BMID000000142267: Caprolactam degradation
Organism: Modestobacter marinus
4 reactions and 7 genes.
The model assigns no subsystems; reactions are grouped by the KEGG pathway of their KEGG reaction, so a group may be only a fragment of its pathway. Arrows are two-way because the pipeline did not curate directions.

reaction | equation | compartment | EC | gene rule | PMID
(S)-3-hydroxyacyl-CoA:NAD+ oxidoreductase | H(+) + NADH(2-) + 3-oxoadipyl-CoA(5-) <-> 3-hydroxyadipyl-CoA + NAD(+) | intracellular | 1.1.1.157, 1.1.1.35 | MODMU_0044 or MODMU_4527 | -
(3S)-3-hydroxyacyl-CoA hydro-lyase | H2O + 2,3-didehydroadipoyl-CoA <-> 3-hydroxyadipyl-CoA | intracellular | 4.2.1.17 | MODMU_1264 or MODMU_5083 | -
cyclohexanol:NAD+ oxidoreductase | H(+) + NADH(2-) + cyclohexanone <-> cyclohexanol + NAD(+) | intracellular | 1.1.1.1, 1.1.1.163, 1.1.1.243, 1.1.1.245, 1.1.1.90 | MODMU_2388 or MODMU_2856 | -
R06943 | FAD + cis-3,4-dehydroadipyl-CoA <-> FADH2 + 2,3-didehydroadipoyl-CoA | intracellular | 1.3.99.- | MODMU_1418 | -